Organism: Saccharopolyspora elongata. Proteins placed by automatic annotation (unreviewed entries).

Sub-pathway: L-cysteine from L-homocysteine and L-serine
Step 1 of 2: cystathionine beta-synthase (EC 4.2.1.22). Genes: E1288_41170 (A0A4R4XZ66)
  L-homocysteine + L-serine = L,L-cystathionine + H2O [RHEA:10112]

Pathway: L-cysteine biosynthesis (amino-acid biosynthesis) in Saccharopolyspora elongata.
